Pathway: Teichoic acid biosynthesis - Streptococcus uberis
KEGG pathway sub00552
Organism: Streptococcus uberis (Prokaryotes > Bacteria > Bacilli > Streptococcus)
Derived from the reference map by orthology, which does not show that the pathway is active here.
Class: Metabolism > Glycan biosynthesis and metabolism

Reactions:
di-trans,poly-cis-Undecaprenyl diphosphate => di-trans,poly-cis-Undecaprenyl phosphate. di-trans,poly-cis-Undecaprenyl diphosphate + H2O <=> di-trans,poly-cis-Undecaprenyl phosphate + Orthophosphate (R05627, EC 3.6.1.27). Catalysed by undecaprenyl-diphosphatase: bacA (SUB0339).
D-Alanine + (DAG)1 (Glc)2 (GlcNAc)1 (Gro)2 (*)1 (P)2 => (Ala)1 (DAG)1 (Glc)2 (GlcNAc)1 (Gro)2 (*)1 (P)2. ATP + D-Alanine + G13185 <=> AMP + Diphosphate + G13186 (R12812, EC 6.1.1.13). Catalysed by D-alanine--poly(phosphoribitol) ligase subunit 1: dltA (SUB1149); membrane protein involved in D-alanine export: dltB (SUB1148); D-alanine transfer protein: dltD (SUB1146); D-alanine--poly(phosphoribitol) ligase subunit 2: dltC (SUB1147).
D-Alanine + (DAG)1 (Gal)2 (Glc)1 (Gro)2 (*)1 (P)2 => (Ala)1 (DAG)1 (Gal)2 (Glc)1 (Gro)2 (*)1 (P)2. ATP + D-Alanine + G13192 <=> AMP + Diphosphate + G13193 (R12904, EC 6.1.1.13). Catalysed by D-alanine--poly(phosphoribitol) ligase subunit 1: dltA; membrane protein involved in D-alanine export: dltB; D-alanine transfer protein: dltD; D-alanine--poly(phosphoribitol) ligase subunit 2: dltC.
UDP-N-acetyl-D-glucosamine + di-trans,poly-cis-Undecaprenyl phosphate => N-Acetyl-alpha-D-glucosaminyl-diphospho-ditrans,octacis-undecaprenol. UDP-N-acetyl-D-glucosamine + di-trans,poly-cis-Undecaprenyl phosphate <=> N-Acetyl-alpha-D-glucosaminyl-diphospho-ditrans,octacis-undecaprenol + UMP (R12859, EC 2.7.8.33). Catalysed by UDP-GlcNAc:undecaprenyl-phosphate/decaprenyl-phosphate GlcNAc-1-phosphate transferase: rgpG (SUB0341).
D-Alanine + alpha-Glycosylated WTA => (Ala)1 (Glc)1 (GlcNAc)1 (Gro)2 (ManNAc)1 (*)1 (P)2 (PP-Und)1. ATP + D-Alanine + alpha-Glycosylated WTA <=> AMP + Diphosphate + G13180 (R12863, EC 6.1.1.13). Catalysed by D-alanine--poly(phosphoribitol) ligase subunit 1: dltA; membrane protein involved in D-alanine export: dltB; D-alanine transfer protein: dltD; D-alanine--poly(phosphoribitol) ligase subunit 2: dltC.
D-Alanine + beta-Glycosylated WTA => (Ala)1 (Glc)1 (GlcNAc)1 (Gro)1 (ManNAc)1 (Rib-ol)2 (*)1 (P)3 (PP-Und)1. ATP + D-Alanine + beta-Glycosylated WTA <=> AMP + Diphosphate + G13171 (R12867, EC 6.1.1.13). Catalysed by D-alanine--poly(phosphoribitol) ligase subunit 1: dltA; membrane protein involved in D-alanine export: dltB; D-alanine transfer protein: dltD; D-alanine--poly(phosphoribitol) ligase subunit 2: dltC.
D-Alanine + alpha-O-GlcNAcylated WTA => (Ala)1 (GlcNAc)2 (Gro)2 (ManNAc)1 (Rib-ol)1 (*)1 (P)3 (PP-Und)1. ATP + D-Alanine + alpha-O-GlcNAcylated WTA <=> AMP + Diphosphate + G13175 (R12871, EC 6.1.1.13). Catalysed by D-alanine--poly(phosphoribitol) ligase subunit 1: dltA; membrane protein involved in D-alanine export: dltB; D-alanine transfer protein: dltD; D-alanine--poly(phosphoribitol) ligase subunit 2: dltC.
D-Alanine + beta-O-GlcNAcylated WTA => (Ala)1 (GlcNAc)2 (Gro)2 (ManNAc)1 (Rib-ol)1 (*)1 (P)3 (PP-Und)1. ATP + D-Alanine + beta-O-GlcNAcylated WTA <=> AMP + Diphosphate + G13177 (R12873, EC 6.1.1.13). Catalysed by D-alanine--poly(phosphoribitol) ligase subunit 1: dltA; membrane protein involved in D-alanine export: dltB; D-alanine transfer protein: dltD; D-alanine--poly(phosphoribitol) ligase subunit 2: dltC.
D-Alanine + (GlcNAc)2 (Gro)2 (ManNAc)1 (Rib-ol)1 (*)1 (P)3 (PP-Und)1 => (Ala)1 (GlcNAc)2 (Gro)2 (ManNAc)1 (Rib-ol)1 (*)1 (P)3 (PP-Und)1. ATP + D-Alanine + G13178 <=> AMP + Diphosphate + G13179 (R12875, EC 6.1.1.13). Catalysed by D-alanine--poly(phosphoribitol) ligase subunit 1: dltA; membrane protein involved in D-alanine export: dltB; D-alanine transfer protein: dltD; D-alanine--poly(phosphoribitol) ligase subunit 2: dltC.
UDP-N-acetyl-alpha-D-glucosamine => UDP-2-acetamido-4-dehydro-2,6-dideoxyglucose. UDP-N-acetyl-alpha-D-glucosamine <=> UDP-2-acetamido-4-dehydro-2,6-dideoxyglucose + H2O (R10266, EC 4.2.1.135). Catalysed by UDP-N-acetylglucosamine 4,6-dehydratase: SUB1039.
Phosphatidylglycerol + Glc2-DAG => GroP-Glc2DAG. Phosphatidylglycerol + Glc2-DAG <=> 1,2-Diacyl-sn-glycerol + GroP-Glc2DAG (R12900, EC 2.7.8.20). Catalysed by lipoteichoic acid synthase: SUB0714.
Phosphatidylglycerol + GroP-Glc2DAG => Polyglycerolphosphate lipoteichoic acid. n Phosphatidylglycerol + GroP-Glc2DAG <=> n 1,2-Diacyl-sn-glycerol + Polyglycerolphosphate lipoteichoic acid (R12901). Catalysed by lipoteichoic acid synthase: SUB0714.
UDP-D-glucose + 1,2-Diacyl-sn-glycerol => alpha-Glc-DAG. UDP-D-glucose + 1,2-Diacyl-sn-glycerol <=> UDP + alpha-Glc-DAG (R12902, EC 2.4.1.337). Catalysed by 1,2-diacylglycerol 3-alpha-glucosyltransferase: SUB0539.
Phosphatidylglycerol + GroP-Gal-Glc-DAG => Polyglycerolphosphate lipoteichoic acid. n Phosphatidylglycerol + GroP-Gal-Glc-DAG <=> n 1,2-Diacyl-sn-glycerol + Polyglycerolphosphate lipoteichoic acid (R12813). Catalysed by lipoteichoic acid synthase: SUB0714.

Other genes on the map:
SUB1190: cell envelope-related transcriptional attenuator domain protein [K01005; EC 2.7.8.-]
SUB1477: LytR family regulatory protein [K01005; EC 2.7.8.-]
